A KEGG organism pathway
Organism: Desulfovibrio ferrophilus (Prokaryotes > Bacteria > Thermodesulfobacteriota > Desulfovibrio)
Projected from a reference pathway through KEGG orthologs, so not all of it need apply to this organism.

[Reaction sequence 1]
Step 1: UDP-glucose <=> UDP-alpha-D-galactose (R00291, EC 5.1.3.2). Catalysed by UDP-glucose 4-epimerase: DFE_2303, DFE_2574, DFE_2843.
Step 2: UDP-alpha-D-galactose <=> UDP-alpha-D-galactofuranose (R00505, EC 5.4.99.9). Catalysed by UDP-galactopyranose mutase: DFE_2561.

[Further reactions]
- D-Tagatose 6-phosphate <=> D-Tagatose 1,6-bisphosphate. D-Tagatose 6-phosphate + ATP <=> D-Tagatose 1,6-bisphosphate + ADP (R03236, EC 2.7.1.11). Catalysed by 6-phosphofructokinase 1: DFE_0519.
- D-Tagatose 6-phosphate <=> D-Tagatose 1,6-bisphosphate. CTP + D-Tagatose 6-phosphate <=> CDP + D-Tagatose 1,6-bisphosphate (R03237, EC 2.7.1.11). Catalysed by 6-phosphofructokinase 1: DFE_0519.
- D-Tagatose 6-phosphate <=> D-Tagatose 1,6-bisphosphate. UTP + D-Tagatose 6-phosphate <=> UDP + D-Tagatose 1,6-bisphosphate (R03238, EC 2.7.1.11). Catalysed by 6-phosphofructokinase 1: DFE_0519.
- D-Tagatose 6-phosphate <=> D-Tagatose 1,6-bisphosphate. ITP + D-Tagatose 6-phosphate <=> IDP + D-Tagatose 1,6-bisphosphate (R03239, EC 2.7.1.11). Catalysed by 6-phosphofructokinase 1: DFE_0519.
- alpha-D-Glucose <=> alpha-D-Glucose 6-phosphate. ATP + alpha-D-Glucose <=> ADP + alpha-D-Glucose 6-phosphate (R01786, EC 2.7.1.2). Catalysed by glucokinase: DFE_0284.
- D-Glucose 1-phosphate <=> UDP-glucose. UTP + D-Glucose 1-phosphate <=> Diphosphate + UDP-glucose (R00289, EC 2.7.7.9). Catalysed by UTP--glucose-1-phosphate uridylyltransferase: DFE_0277.
- D-Glucose 1-phosphate <=> alpha-D-Glucose 6-phosphate (R00959, EC 5.4.2.2). Catalysed by phosphomannomutase / phosphoglucomutase: DFE_2159.

Name of this pathway: Galactose metabolism - Desulfovibrio ferrophilus
KEGG pathway dfl00052
Class: Metabolism > Carbohydrate metabolism

[Modules complete in this genome]
- UDP-Galf biosynthesis, UDP-Glc => UDP-Galf (M01004)
